Pathway: Viral life cycle - HIV-1 - Halomicrobium mukohataei
KEGG pathway hmu03250
Organism: Halomicrobium mukohataei (Prokaryotes > Archaea > Methanobacteriota > Halomicrobium)
Derived from the reference map by orthology, which does not show that the pathway is active here.
Class: Genetic Information Processing > Information processing in viruses

Genes:
Hmuk_1591: Peptidylprolyl isomerase [K03767; EC 5.2.1.8]
Hmuk_0727: DNA-directed RNA polymerase subunit E, RpoE2 [K15171]
Hmuk_2938: NusG antitermination factor [K15172]
